DTDP-L-rhamnose biosynthesis in Knoellia koreensis

Class: Carbohydrate biosynthesis. Proteins placed by automatic annotation (unreviewed entries).

Other members. Genes: rfbD (HJG52_07095, A0A849H7E6)
